A KEGG organism pathway
Organism: Mesorhizobium amorphae (Prokaryotes > Bacteria > Alphaproteobacteria > Mesorhizobium)
Genes are placed on KEGG's reference pathway by orthology. The organism may not use every step.

## Reaction sequence 1
1) Pyruvate => (S)-2-Acetolactate. (S)-2-Acetolactate + CO2 <=> 2 Pyruvate (R00226, EC 2.2.1.6). Catalysed by acetolactate synthase I/II/III large subunit: A6B35_00780, A6B35_06275, A6B35_22535, A6B35_23190, A6B35_24170; acetolactate synthase I/III small subunit: A6B35_22530.
2) (S)-2-Acetolactate <=> 3-Hydroxy-3-methyl-2-oxobutanoic acid (R05071, EC 1.1.1.86). Catalysed by ketol-acid reductoisomerase: A6B35_22400.
3) 3-Hydroxy-3-methyl-2-oxobutanoic acid <=> (R)-2,3-Dihydroxy-3-methylbutanoate. (R)-2,3-Dihydroxy-3-methylbutanoate + NADP+ <=> 3-Hydroxy-3-methyl-2-oxobutanoic acid + NADPH + H+ (R04440, EC 1.1.1.86). Catalysed by ketol-acid reductoisomerase: A6B35_22400.
Alternative to steps 2-3: (S)-2-Acetolactate => (R)-2,3-Dihydroxy-3-methylbutanoate. (R)-2,3-Dihydroxy-3-methylbutanoate + NADP+ <=> (S)-2-Acetolactate + NADPH + H+ (R04439, EC 1.1.1.86). Catalysed by ketol-acid reductoisomerase: A6B35_22400.
4) (R)-2,3-Dihydroxy-3-methylbutanoate => 3-Methyl-2-oxobutanoic acid. (R)-2,3-Dihydroxy-3-methylbutanoate <=> 3-Methyl-2-oxobutanoic acid + H2O (R04441, EC 4.2.1.9). Catalysed by dihydroxy-acid dehydratase: A6B35_06985, A6B35_21235.
5) 3-Methyl-2-oxobutanoic acid => L-Valine. L-Valine + 2-Oxoglutarate <=> 3-Methyl-2-oxobutanoic acid + L-Glutamate (R01214, EC 2.6.1.42). Catalysed by branched-chain amino acid aminotransferase: A6B35_12470, A6B35_26300.
6) New starting compound: 2-Oxobutanoate => (S)-2-Aceto-2-hydroxybutanoate. Pyruvate + 2-Oxobutanoate <=> (S)-2-Aceto-2-hydroxybutanoate + CO2 (R08648, EC 2.2.1.6). Catalysed by acetolactate synthase I/II/III large subunit: A6B35_00780, A6B35_06275, A6B35_22535, A6B35_23190, A6B35_24170; acetolactate synthase I/III small subunit: A6B35_22530.
7) (S)-2-Aceto-2-hydroxybutanoate <=> (R)-3-Hydroxy-3-methyl-2-oxopentanoate (R05069, EC 1.1.1.86). Catalysed by ketol-acid reductoisomerase: A6B35_22400.
8) (R)-3-Hydroxy-3-methyl-2-oxopentanoate <=> (R)-2,3-Dihydroxy-3-methylpentanoate. (R)-2,3-Dihydroxy-3-methylpentanoate + NADP+ <=> (R)-3-Hydroxy-3-methyl-2-oxopentanoate + NADPH + H+ (R05068, EC 1.1.1.86). Catalysed by ketol-acid reductoisomerase: A6B35_22400.
9) (R)-2,3-Dihydroxy-3-methylpentanoate => (S)-3-Methyl-2-oxopentanoic acid. (R)-2,3-Dihydroxy-3-methylpentanoate <=> (S)-3-Methyl-2-oxopentanoic acid + H2O (R05070, EC 4.2.1.9). Catalysed by dihydroxy-acid dehydratase: A6B35_06985, A6B35_21235.
10) (S)-3-Methyl-2-oxopentanoic acid => L-Isoleucine. L-Isoleucine + 2-Oxoglutarate <=> (S)-3-Methyl-2-oxopentanoic acid + L-Glutamate (R02199, EC 2.6.1.42). Catalysed by branched-chain amino acid aminotransferase: A6B35_12470, A6B35_26300.

## Reaction sequence 2
1) 3-Methyl-2-oxobutanoic acid + Acetyl-CoA => alpha-Isopropylmalate. alpha-Isopropylmalate + CoA <=> Acetyl-CoA + 3-Methyl-2-oxobutanoic acid + H2O (R01213, EC 2.3.3.13). Catalysed by 2-isopropylmalate synthase: A6B35_13090, A6B35_26820.
2) alpha-Isopropylmalate <=> (2R,3S)-3-Isopropylmalate. alpha-Isopropylmalate <=> 2-Isopropylmaleate + H2O (R03968, EC 4.2.1.33). Catalysed by 3-isopropylmalate/(R)-2-methylmalate dehydratase large subunit: A6B35_03185; 3-isopropylmalate/(R)-2-methylmalate dehydratase small subunit: A6B35_03600. Then: (2R,3S)-3-Isopropylmalate <=> 2-Isopropylmaleate + H2O (R04001, EC 4.2.1.33). Catalysed by 3-isopropylmalate/(R)-2-methylmalate dehydratase large subunit: A6B35_03185; 3-isopropylmalate/(R)-2-methylmalate dehydratase small subunit: A6B35_03600.
3) (2R,3S)-3-Isopropylmalate => 4-Methyl-2-oxopentanoate. (2R,3S)-3-Isopropylmalate + NAD+ <=> (2S)-2-Isopropyl-3-oxosuccinate + NADH + H+ (R04426, EC 1.1.1.85). Catalysed by 3-isopropylmalate dehydrogenase: A6B35_03580. Then: 4-Methyl-2-oxopentanoate + CO2 <=> (2S)-2-Isopropyl-3-oxosuccinate (R01652). Non-enzymatic.

## Reaction sequence 3 (genes listed for only part of it)
1) Pyruvate => (R)-2-Methylmalate. Reaction R07399. No gene is listed for this step.
2) (R)-2-Methylmalate => 2-Methylmaleate. (R)-2-Methylmalate <=> 2-Methylmaleate + H2O (R03896, EC 4.2.1.35). Catalysed by 3-isopropylmalate/(R)-2-methylmalate dehydratase large subunit: A6B35_03185; 3-isopropylmalate/(R)-2-methylmalate dehydratase small subunit: A6B35_03600.
3) 2-Methylmaleate => D-erythro-3-Methylmalate. 2-Methylmaleate + H2O <=> D-erythro-3-Methylmalate (R03898, EC 4.2.1.35). Catalysed by 3-isopropylmalate/(R)-2-methylmalate dehydratase large subunit: A6B35_03185; 3-isopropylmalate/(R)-2-methylmalate dehydratase small subunit: A6B35_03600.
4) D-erythro-3-Methylmalate => 2-Oxobutanoate. 2-Oxobutanoate + CO2 + NADH + H+ <=> D-erythro-3-Methylmalate + NAD+ (R00994, EC 1.1.1.85). Catalysed by 3-isopropylmalate dehydrogenase: A6B35_03580.

## Further reactions
L-Threonine => 2-Oxobutanoate. L-Threonine <=> 2-Oxobutanoate + Ammonia (R00996, EC 4.3.1.19). Catalysed by threonine dehydratase: A6B35_00565, A6B35_04415, A6B35_12345, A6B35_20395, eutB (A6B35_24265), A6B35_33495.
L-Leucine <=> 4-Methyl-2-oxopentanoate. L-Leucine + 2-Oxoglutarate <=> 4-Methyl-2-oxopentanoate + L-Glutamate (R01090, EC 2.6.1.42). Catalysed by branched-chain amino acid aminotransferase: A6B35_12470, A6B35_26300.

## Compounds on the reference map, across all species
Pyruvate; Acetyl-CoA; 2-Oxobutanoate; L-Leucine; 3-Methyl-2-oxobutanoic acid; L-Valine; L-Threonine; 4-Methyl-2-oxopentanoate; L-Isoleucine; (S)-3-Methyl-2-oxopentanoic acid; 2-Methylmaleate; alpha-Isopropylmalate; (R)-2-Methylmalate; 2-Isopropylmaleate; 3-Hydroxy-3-methyl-2-oxobutanoic acid; (2S)-2-Isopropyl-3-oxosuccinate; (R)-2,3-Dihydroxy-3-methylbutanoate; (2R,3S)-3-Isopropylmalate; (S)-2-Aceto-2-hydroxybutanoate; (R)-2,3-Dihydroxy-3-methylpentanoate; (S)-2-Acetolactate; D-erythro-3-Methylmalate; (R)-3-Hydroxy-3-methyl-2-oxopentanoate

This pathway is Valine, leucine and isoleucine biosynthesis - Mesorhizobium amorphae.
KEGG pathway mamo00290
Class: Metabolism > Amino acid metabolism

## Modules complete in this genome
Valine/isoleucine biosynthesis, pyruvate => valine / 2-oxobutanoate => isoleucine (M00019)
Isoleucine biosynthesis, threonine => 2-oxobutanoate => isoleucine (M00570)
Leucine biosynthesis, 2-oxoisovalerate => 2-oxoisocaproate (M00432)

## Related pathways
Glycine, serine and threonine metabolism; Valine, leucine and isoleucine degradation; Pyruvate metabolism
